A KEGG organism pathway
Organism: Cotesia typhae (Eukaryotes > Animals > Insects > Hymenoptera)
Genes are placed on KEGG's reference pathway by orthology. The organism may not use every step.
Only part of this genome's gene assignments is listed here.

Interactions and regulation (reference wiring, genes placed by orthology):
  Pex1 is linked to Pex6 (relation type not given).
  Pex13 is linked to Pex14 (relation type not given).
  Pex5 is linked to Pex14 (relation type not given).

Genes:
  Idh (141531280): (RefSeq) isocitrate dehydrogenase [NADP] cytoplasmic [K00031; EC 1.1.1.42]
  141524711: uncharacterized protein LOC141524711 [K00106; EC 1.17.1.4, 1.17.3.2]
  Ry (141537872): (RefSeq) LOW QUALITY PROTEIN: xanthine dehydrogenase rosy [K00106; EC 1.17.1.4, 1.17.3.2]
  141524569: peroxisomal acyl-coenzyme A oxidase 3 isoform X1 [K00232; EC 1.3.3.6]
  141531848: peroxisomal acyl-coenzyme A oxidase 3-like [K00232; EC 1.3.3.6]
  141534148: acyl-coenzyme A oxidase 1 [K00232; EC 1.3.3.6]
  Daao1 (141531322): (RefSeq) D-amino acid oxidase 1 [K00272; EC 1.4.3.1]
  141538520: phytanoyl-CoA dioxygenase, peroxisomal-like [K00477; EC 1.14.11.18]
  Dhap-at (141533417): (RefSeq) dihydroxyacetone phosphate acyltransferase [K00649; EC 2.3.1.42]
  Agps (141524168): (RefSeq) alkyldihydroxyacetonephosphate synthase [K00803; EC 2.5.1.26]
  Agxt (141532371): (RefSeq) alanine-glyoxylate aminotransferase isoform X1 [K00830; EC 2.6.1.44, 2.6.1.45, 2.6.1.51]
  141537501: uncharacterized protein LOC141537501 [K00869; EC 2.7.1.36]
  141524827: malonyl-CoA decarboxylase, mitochondrial isoform X1 [K01578; EC 4.1.1.9]
  Hmgcl (141524302): (RefSeq) hydroxymethylglutaryl-CoA lyase [K01640; EC 4.1.3.4]
  Amacr (141524219): (RefSeq) alpha-methylacyl-CoA racemase isoform X1 [K01796; EC 5.1.99.4]
  141526820: long-chain-fatty-acid--CoA ligase 5 isoform X1 [K01897; EC 6.2.1.3]
  Acsl (141530841): (RefSeq) acyl-CoA synthetase long-chain isoform X1 [K01897; EC 6.2.1.3]
  141528770: catalase-like [K03781; EC 1.11.1.6]
  141532622: catalase-like [K03781; EC 1.11.1.6]
  Sod2 (141532922): (RefSeq) superoxide dismutase 2 [K04564; EC 1.15.1.1]
  Sod1 (141531663): (RefSeq) superoxide dismutase 1 [K04565; EC 1.15.1.1]
  141531778: superoxide dismutase [Cu-Zn]-like isoform X1 [K04565; EC 1.15.1.1]
  Abcd (141533353): (RefSeq) ATP binding cassette subfamily D [K05676; EC 7.6.2.4]
  Pmp70 (141534409): (RefSeq) LOW QUALITY PROTEIN: ATP binding cassette subfamily D member Pmp70 [K05677; EC 7.6.2.4]
  Pex2 (141538318): peroxin-2 [K06664; EC 2.3.2.27, 2.3.2.36]
  Scpx (141525546): (RefSeq) sterol carrier protein X-related thiolase [K08764; EC 2.3.1.176]
  Prx5 (141529960): (RefSeq) peroxiredoxin 5 [K11187; EC 1.11.1.24]
  Hao (141538143): (RefSeq) hydroxyacid oxidase [K11517; EC 1.1.3.15]
  Hacl (141533596): (RefSeq) 2-hydroxyacyl-CoA lyase [K12261; EC 4.1.2.63]
  141527464: delta(3,5)-Delta(2,4)-dienoyl-CoA isomerase, mitochondrial isoform X1 [K12663; EC 5.3.3.21]
  Pmvk (141528043): (RefSeq) LOW QUALITY PROTEIN: phosphomevalonate kinase [K13273; EC 2.7.4.2]
  Prx2 (141537628): (RefSeq) peroxiredoxin 2 [K13279; EC 1.11.1.24]
  Pex16 (141533786): peroxin-16 [K13335]
  Pex3 (141536573): (RefSeq) peroxisomal biogenesis factor 3 [K13336]
  Pex19 (141526399): peroxin-19 [K13337]
  Pex1 (141537730): (RefSeq) peroxisomal biogenesis factor 1 [K13338; EC 3.6.4.-]
  Pex6 (141530986): (RefSeq) peroxisomal biogenesis factor 6 [K13339; EC 3.6.4.-]
  Pex5 (141528899): (RefSeq) peroxisomal biogenesis factor 5 [K13342]
  Pex14 (141533869): peroxin-14 [K13343]
  Pex13 (141529184): peroxin-13 [K13344]
  Pex12 (141533214): peroxin-12 [K13345]
  Pex10 (141529852): peroxin-10 [K13346; EC 2.3.2.27]
  141531735: peroxisomal membrane protein 2 [K13347]
  Pex11ab (141527552): peroxin-11B [K13352]
  Pex11c (141529268): peroxin-11C [K13353]
  Pmp34 (141523996): solute carrier family 25 (peroxisomal adenine nucleotide transporter), member 17 [K13354]
  141535421: acyl-coenzyme A diphosphatase NUDT19 [K13355; EC 3.6.1.77]
  141526193: fatty acyl-CoA reductase wat [K13356; EC 1.2.1.84]
  141527909: putative fatty acyl-CoA reductase CG5065 isoform X1 [K13356; EC 1.2.1.84]
  141529028: putative fatty acyl-CoA reductase CG5065 [K13356; EC 1.2.1.84]
  141531572: fatty acyl-CoA reductase 1 isoform X1 [K13356; EC 1.2.1.84]
  141534216: putative fatty acyl-CoA reductase CG5065 [K13356; EC 1.2.1.84]
  Far1 (141534257): (RefSeq) fatty acyl-CoA reductase 1 [K13356; EC 1.2.1.84]
  141534258: putative fatty acyl-CoA reductase CG8306 [K13356; EC 1.2.1.84]
  141534259: putative fatty acyl-CoA reductase CG5065 [K13356; EC 1.2.1.84]
  141534260: putative fatty acyl-CoA reductase CG5065 [K13356; EC 1.2.1.84]

Name of this pathway: Peroxisome - Cotesia typhae
KEGG pathway ctyp04146
Class: Cellular Processes > Transport and catabolism
